# Taurine and hypotaurine metabolism - Streptomyces genisteinicus
KEGG pathway sgj00430
Organism: Streptomyces genisteinicus (Prokaryotes > Bacteria > Actinomycetota > Streptomyces)
Genes are placed on KEGG's reference pathway by orthology. The organism may not use every step.
Class: Metabolism > Metabolism of other amino acids

Phosphate acetyltransferase-acetate kinase pathway, acetyl-CoA => acetate (module M00579, complete in this genome)
1. Acetyl-CoA <=> Acetyl phosphate. Acetyl-CoA + Orthophosphate <=> CoA + Acetyl phosphate (R00230, EC 2.3.1.8). Catalysed by phosphate acetyltransferase: pta (IAG43_22155).
2. Acetyl phosphate <=> Acetate. ATP + Acetate <=> ADP + Acetyl phosphate (R00315, EC 2.7.2.1). Catalysed by acetate kinase: IAG43_22150.

Further reactions
L-Cysteate => Taurine. L-Cysteate <=> Taurine + CO2 (R01682, EC 4.1.1.15). Catalysed by glutamate decarboxylase: IAG43_17485.
2-Oxoglutarate + Taurine => L-Glutamate + Sulfoacetaldehyde. Taurine + 2-Oxoglutarate <=> Sulfoacetaldehyde + L-Glutamate (R01684, EC 2.6.1.55). Catalysed by taurine---2-oxoglutarate transaminase: IAG43_16685.
L-Glutamate => 2-Oxoglutarate. L-Glutamate + NAD+ + H2O <=> 2-Oxoglutarate + Ammonia + NADH + H+ (R00243, EC 1.4.1.2). Catalysed by glutamate dehydrogenase: IAG43_11940.
Taurine => 5-L-Glutamyl-taurine. (5-L-Glutamyl)-peptide + Taurine <=> Peptide + 5-L-Glutamyl-taurine (R01687, EC 2.3.2.2). Catalysed by gamma-glutamyltranspeptidase / glutathione hydrolase: ggt (IAG43_26990), IAG43_27190.
L-Alanine <=> Pyruvate. L-Alanine + NAD+ + H2O <=> Pyruvate + Ammonia + NADH + H+ (R00396, EC 1.4.1.1). Catalysed by alanine dehydrogenase: ald (IAG43_06370).
3-Sulfino-L-alanine => Hypotaurine. 3-Sulfino-L-alanine <=> Hypotaurine + CO2 (R02466, EC 4.1.1.15). Catalysed by glutamate decarboxylase: IAG43_17485.

Modules complete in this genome
Phosphate acetyltransferase-acetate kinase pathway, acetyl-CoA => acetate (M00579)
